Lipoate biosynthesis in Maribacter cobaltidurans B1

Genome GCF_002269385.1 (Bacteroidota); 2 of 3 orthologous groups present.

- LipA, Lipoate synthase (COG0320; EC 2.8.1.8): CJ263_RS14020 (WP_094997851.1, 291 aa)
- LipB, Lipoate-protein ligase B (COG0321; EC 2.3.1.181): CJ263_RS12750 (WP_094997625.1, 238 aa)
Not found in this genome: LplA (COG0095)
